A KEGG organism pathway
Organism: Verrucosispora sp. NA02020 (Prokaryotes > Bacteria > Actinomycetota > Micromonospora)
The steps and any description are KEGG's general ones. This genome's genes are matched to them by orthology.

## Reaction sequence 1
1. UDP => dUDP. dUDP + Thioredoxin disulfide + H2O <=> Thioredoxin + UDP (R02018, EC 1.17.4.1). Catalysed by ribonucleoside-diphosphate reductase alpha chain: HUT12_08690, HUT12_14825; ribonucleoside-diphosphate reductase beta chain: HUT12_14830.
2. dUDP <=> dUTP. ATP + dUDP <=> ADP + dUTP (R02331, EC 2.7.4.6). Catalysed by nucleoside-diphosphate kinase: ndk (HUT12_29370).
3. dUTP => dUMP. dUTP + H2O <=> dUMP + Diphosphate (R02100, EC 3.6.1.23). Catalysed by dUTP diphosphatase: dut (HUT12_08840).
4. dUMP => dTMP. 5,10-Methylenetetrahydrofolate + dUMP + NADPH + H+ <=> Tetrahydrofolate + dTMP + NADP+ (R06613, EC 2.1.1.148). Catalysed by thymidylate synthase (FAD): HUT12_08335.
5. dTMP => dTDP. ATP + dTMP <=> ADP + dTDP (R02094, EC 2.7.4.9). Catalysed by dTMP kinase: HUT12_02795, HUT12_26405.
6. dTDP <=> dTTP. ATP + dTDP <=> ADP + dTTP (R02093, EC 2.7.4.6). Catalysed by nucleoside-diphosphate kinase: ndk.

## Reaction sequence 2
1. UMP <=> UDP. ATP + UMP <=> ADP + UDP (R00158, EC 2.7.4.22). Catalysed by uridylate kinase: HUT12_08030.
2. UDP <=> UTP. ATP + UDP <=> ADP + UTP (R00156, EC 2.7.4.6). Catalysed by nucleoside-diphosphate kinase: ndk.
3. UTP => CTP. ATP + UTP + Ammonia <=> ADP + Orthophosphate + CTP (R00571, EC 6.3.4.2). Catalysed by CTP synthase: HUT12_11500. Alternatively: ATP + UTP + L-Glutamine + H2O <=> ADP + Orthophosphate + CTP + L-Glutamate (R00573, EC 6.3.4.2). Catalysed by CTP synthase: HUT12_11500.
4. CTP <=> CDP. ATP + CDP <=> ADP + CTP (R00570, EC 2.7.4.6). Catalysed by nucleoside-diphosphate kinase: ndk.

## Reaction sequence 3
1. ADP => dADP. dADP + Thioredoxin disulfide + H2O <=> Thioredoxin + ADP (R02017, EC 1.17.4.1). Catalysed by ribonucleoside-diphosphate reductase alpha chain: HUT12_08690, HUT12_14825; ribonucleoside-diphosphate reductase beta chain: HUT12_14830.
2. dADP => dATP. ATP + dADP <=> ADP + dATP (R01137, EC 2.7.4.6). Catalysed by nucleoside-diphosphate kinase: ndk.
3. New starting compound: GDP => dGDP. dGDP + Thioredoxin disulfide + H2O <=> GDP + Thioredoxin (R02019, EC 1.17.4.1). Catalysed by ribonucleoside-diphosphate reductase alpha chain: HUT12_08690, HUT12_14825; ribonucleoside-diphosphate reductase beta chain: HUT12_14830.
4. dGDP => dGTP. ATP + dGDP <=> ADP + dGTP (R01857, EC 2.7.4.6). Catalysed by nucleoside-diphosphate kinase: ndk.
5. New starting compound: CDP => dCDP. dCDP + Thioredoxin disulfide + H2O <=> Thioredoxin + CDP (R02024, EC 1.17.4.1). Catalysed by ribonucleoside-diphosphate reductase alpha chain: HUT12_08690, HUT12_14825; ribonucleoside-diphosphate reductase beta chain: HUT12_14830.
6. dCDP <=> dCTP. ATP + dCDP <=> ADP + dCTP (R02326, EC 2.7.4.6). Catalysed by nucleoside-diphosphate kinase: ndk.
7. New starting compound: UDP => dUDP. Reaction R02018 (HUT12_08690, HUT12_14825, HUT12_14830), as in step 1 of reaction sequence 1.
8. dUDP <=> dUTP. Reaction R02331 (ndk), as in step 2 of reaction sequence 1.

## Reaction sequence 4
1. L-Glutamine => Carbamoyl phosphate. 2 ATP + L-Glutamine + HCO3- + H2O <=> 2 ADP + Orthophosphate + L-Glutamate + Carbamoyl phosphate (R00575, EC 6.3.5.5). Catalysed by carbamoyl-phosphate synthase large subunit: carB (HUT12_11055); carbamoyl-phosphate synthase small subunit: carA (HUT12_11050).
2. Carbamoyl phosphate => N-Carbamoyl-L-aspartate. Carbamoyl phosphate + L-Aspartate <=> Orthophosphate + N-Carbamoyl-L-aspartate (R01397, EC 2.1.3.2). Catalysed by aspartate carbamoyltransferase catalytic subunit: HUT12_11040.
3. N-Carbamoyl-L-aspartate <=> (S)-Dihydroorotate. (S)-Dihydroorotate + H2O <=> N-Carbamoyl-L-aspartate (R01993, EC 3.5.2.3). Catalysed by dihydroorotase: HUT12_08420, HUT12_11045.
4. (S)-Dihydroorotate <=> Orotate. (S)-Dihydroorotate + Quinone <=> Orotate + Hydroquinone (R01868, EC 1.3.5.2). Catalysed by dihydroorotate dehydrogenase: HUT12_11060.
5. Orotate + 5-Phospho-alpha-D-ribose 1-diphosphate <=> Orotidine 5'-phosphate. Orotidine 5'-phosphate + Diphosphate <=> Orotate + 5-Phospho-alpha-D-ribose 1-diphosphate (R01870, EC 2.4.2.10). Catalysed by orotate phosphoribosyltransferase: HUT12_00710.
6. Orotidine 5'-phosphate => UMP. Orotidine 5'-phosphate <=> UMP + CO2 (R00965, EC 4.1.1.23). Catalysed by orotidine-5'-phosphate decarboxylase: pyrF (HUT12_11070).

## Reaction sequence 5 (genes listed for only part of it)
1. Uracil <=> 5,6-Dihydrouracil. Reaction R00978 or R00977. No gene is listed for this step.
2. 5,6-Dihydrouracil <=> 3-Ureidopropionate. 5,6-Dihydrouracil + H2O <=> 3-Ureidopropionate (R02269, EC 3.5.2.2). Catalysed by dihydropyrimidinase: hydA (HUT12_14795).
3. 3-Ureidopropionate => beta-Alanine. 3-Ureidopropionate + H2O <=> beta-Alanine + CO2 + Ammonia (R00905, EC 3.5.1.6). Catalysed by beta-ureidopropionase: HUT12_14805; beta-ureidopropionase / N-carbamoyl-L-amino-acid hydrolase: HUT12_06925.
4. New starting compound: Thymine <=> (R)-5,6-Dihydrothymine. Reaction R01415 or R11026. No gene is listed for this step.
5. (R)-5,6-Dihydrothymine <=> (R)-3-Ureidoisobutyrate. (R)-5,6-Dihydrothymine + H2O <=> (R)-3-Ureidoisobutyrate (R03055, EC 3.5.2.2). Catalysed by dihydropyrimidinase: hydA.
6. (R)-3-Ureidoisobutyrate => (R)-3-Amino-2-methylpropanoate. (R)-3-Ureidoisobutyrate + H2O <=> (R)-3-Amino-2-methylpropanoate + CO2 + Ammonia (R04666, EC 3.5.1.6). Catalysed by beta-ureidopropionase: HUT12_14805; beta-ureidopropionase / N-carbamoyl-L-amino-acid hydrolase: HUT12_06925.

## Further reactions
* (Z)-3-Ureidoacrylate peracid => (Z)-3-Peroxyaminoacrylate. (Z)-3-Ureidoacrylate peracid + H2O <=> (Z)-3-Peroxyaminoacrylate + Carbamate (R09947, EC 3.5.1.110). Catalysed by ureidoacrylate peracid hydrolase: HUT12_18125.
* Uracil => UMP. UMP + Diphosphate <=> Uracil + 5-Phospho-alpha-D-ribose 1-diphosphate (R00966, EC 2.4.2.9). Catalysed by uracil phosphoribosyltransferase: upp (HUT12_04270); pyrimidine operon attenuation protein / uracil phosphoribosyltransferase: pyrR (HUT12_11035).
* UMP => Uridine. UMP + H2O <=> Uridine + Orthophosphate (R00963, EC 3.1.3.5). Catalysed by 5'-nucleotidase: HUT12_31270; 5'-nucleotidase: HUT12_22295; 5'/3'-nucleotidase: HUT12_25500.
* Uracil <=> Pseudouridine 5'-phosphate. Uracil + D-Ribose 5-phosphate <=> Pseudouridine 5'-phosphate + H2O (R01055, EC 4.2.1.70). Catalysed by pseudouridylate synthase: HUT12_08785.
* dUMP => dUDP. ATP + dUMP <=> ADP + dUDP (R02098, EC 2.7.4.9). Catalysed by dTMP kinase: HUT12_02795, HUT12_26405.
* dUMP => Deoxyuridine. dUMP + H2O <=> Deoxyuridine + Orthophosphate (R02102, EC 3.1.3.5). Catalysed by 5'-nucleotidase: HUT12_31270; 5'-nucleotidase: HUT12_22295; 5'/3'-nucleotidase: HUT12_25500.
* Deoxyuridine => dUMP. ATP + Deoxyuridine <=> ADP + dUMP (R02099, EC 2.7.1.21). Catalysed by thymidine kinase: HUT12_18045.
* Deoxyuridine <=> Uracil. Deoxyuridine + Orthophosphate <=> Uracil + 2-Deoxy-D-ribose 1-phosphate (R02484, EC 2.4.2.4). Catalysed by thymidine phosphorylase: HUT12_04180.
* dTMP => Thymidine. dTMP + H2O <=> Thymidine + Orthophosphate (R01569, EC 3.1.3.5). Catalysed by 5'-nucleotidase: HUT12_31270; 5'-nucleotidase: HUT12_22295; 5'/3'-nucleotidase: HUT12_25500.
* Thymidine => dTMP. ATP + Thymidine <=> ADP + dTMP (R01567, EC 2.7.1.21). Catalysed by thymidine kinase: HUT12_18045.
* Thymidine <=> Thymine + 2-Deoxy-D-ribose 1-phosphate. Thymidine + Orthophosphate <=> Thymine + 2-Deoxy-D-ribose 1-phosphate (R01570, EC 2.4.2.4). Catalysed by thymidine phosphorylase: HUT12_04180.
* dTTP => dTMP. dTTP + H2O <=> dTMP + Diphosphate (R11323, EC 3.6.1.-). Catalysed by nucleoside triphosphate pyrophosphatase: maf (HUT12_04390).
* Ureidoacrylate => Aminoacrylate + Carbamate. Ureidoacrylate + H2O <=> Aminoacrylate + Carbamate (R09980, EC 3.5.1.110). Catalysed by ureidoacrylate peracid hydrolase: HUT12_18125.
* UTP => UMP. UTP + H2O <=> UMP + Diphosphate (R00662, EC 3.6.1.-). Catalysed by nucleoside triphosphate pyrophosphatase: maf.
* CTP => CMP. CTP + H2O <=> CMP + Diphosphate (R00515, EC 3.6.1.-). Catalysed by nucleoside triphosphate pyrophosphatase: maf.
* CMP => Cytidine. CMP + H2O <=> Cytidine + Orthophosphate (R00511, EC 3.1.3.5). Catalysed by 5'-nucleotidase: HUT12_31270; 5'-nucleotidase: HUT12_22295; 5'/3'-nucleotidase: HUT12_25500.
* CMP <=> CDP. ATP + CMP <=> ADP + CDP (R00512, EC 2.7.4.25). Catalysed by CMP/dCMP kinase: HUT12_11110, HUT12_11545.
* dCMP => Deoxycytidine. dCMP + H2O <=> Deoxycytidine + Orthophosphate (R01664, EC 3.1.3.5). Catalysed by 5'-nucleotidase: HUT12_31270; 5'-nucleotidase: HUT12_22295; 5'/3'-nucleotidase: HUT12_25500.
* dCMP <=> dCDP. ATP + dCMP <=> ADP + dCDP (R01665, EC 2.7.4.25). Catalysed by CMP/dCMP kinase: HUT12_11110, HUT12_11545.
* 2'-Deoxy-5-hydroxymethylcytidine-5'-diphosphate => 2'-Deoxy-5-hydroxymethylcytidine-5'-triphosphate. 2'-Deoxy-5-hydroxymethylcytidine-5'-diphosphate + ATP <=> 2'-Deoxy-5-hydroxymethylcytidine-5'-triphosphate + ADP (R00139, EC 2.7.4.6). Catalysed by nucleoside-diphosphate kinase: ndk.
* Deoxycytidine => Deoxyuridine. Deoxycytidine + H2O <=> Deoxyuridine + Ammonia (R02485, EC 3.5.4.5). Catalysed by cytidine deaminase: HUT12_04175, HUT12_10215.
* dCTP => dUTP. dCTP + H2O <=> dUTP + Ammonia (R02325, EC 3.5.4.13). Catalysed by dCTP deaminase: HUT12_00420.
* Cytidine => Uridine. Cytidine + H2O <=> Uridine + Ammonia (R01878, EC 3.5.4.5). Catalysed by cytidine deaminase: HUT12_04175, HUT12_10215.
* 3'-UMP => Uridine. 3'-UMP + H2O <=> Uridine + Orthophosphate (R01877, EC 3.1.3.6). Catalysed by 5'/3'-nucleotidase: HUT12_25500.
* 3'-CMP => Cytidine. 3'-CMP + H2O <=> Cytidine + Orthophosphate (R02370, EC 3.1.3.6). Catalysed by 5'/3'-nucleotidase: HUT12_25500.

## Compounds on the reference map, across all species
UDP; DNA; RNA; CMP; CTP; L-Glutamine; UTP; Urea; beta-Alanine; UMP; Uracil; CDP; 5-Phospho-alpha-D-ribose 1-diphosphate; Carbamoyl phosphate; Thymine; Thymidine; 3-Oxopropanoate; dCMP; Orotate; Uridine; (S)-Dihydroorotate; dTDP; dTMP; dUMP; Cytosine; Malonate; 5,6-Dihydrouracil; N-Carbamoyl-L-aspartate; dCTP; dTTP; dUTP; Cytidine; Deoxyuridine; 2-Deoxy-D-ribose 1-phosphate; dCDP; Barbiturate; Deoxycytidine; 3',5'-Cyclic CMP; 3-Hydroxypropanoate; Orotidine 5'-phosphate; Pseudouridine 5'-phosphate; (R)-3-Amino-2-methylpropanoate; dUDP; 3'-UMP; Carbamate; Pseudouridine; Methylmalonate; 2',3'-Cyclic CMP; 2',3'-Cyclic UMP; 5-Methylcytosine; 3-Ureidopropionate; 5-Hydroxymethyldeoxycytidylate; 5-Methylbarbiturate; 3'-CMP; P1,P4-Bis(5'-uridyl) tetraphosphate; 2'-Deoxy-5-hydroxymethylcytidine-5'-diphosphate; 2'-Deoxy-5-hydroxymethylcytidine-5'-triphosphate; 3-Oxo-3-ureidopropanoate; (Z)-3-Ureidoacrylate peracid; (Z)-3-Peroxyaminoacrylate; Aminoacrylate; Ureidoacrylate; 3-Oxo-3-ureidoisobutyrate; (R)-5,6-Dihydrothymine; (R)-3-Ureidoisobutyrate; 3',5'-Cyclic UMP

Name of this pathway: Pyrimidine metabolism - Verrucosispora sp. NA02020
KEGG pathway ver00240
Class: Metabolism > Nucleotide metabolism

## Modules complete in this genome
* Pyrimidine ribonucleotide biosynthesis, UMP => UDP/UTP,CDP/CTP (M00052)
* Deoxyribonucleotide biosynthesis, ADP/GDP/CDP/UDP => dATP/dGTP/dCTP/dUTP (M00053)
* Pyrimidine deoxyribonucleotide biosynthesis, UDP => dTTP (M00938)

## Related pathways
* Pentose phosphate pathway; Arginine biosynthesis; Alanine, aspartate and glutamate metabolism; Valine, leucine and isoleucine degradation; beta-Alanine metabolism
